Organism: Cyanidioschyzon merolae
Source: MapMan bin assignment (Mercator4 X4, Ensembl Plants 39)

Genes assigned to this bin (1):
- CYME_CME095C

MapMan bin: Photosynthesis > CAM/C4 photosynthesis > phosphoenolpyruvate (PEP) carboxylase activity > PEP carboxylase
Identifier: 1.4.1.1
Parent bin: Photosynthesis > CAM/C4 photosynthesis > phosphoenolpyruvate (PEP) carboxylase activity
